Gut microbiome atlas model msp_0695: Aminoacyl-tRNA biosynthesis
Organism: unclassified Rhodospirillales (metagenomic species pangenome msp_0695)
16 reactions.
The model file names no subsystems; reactions are grouped by the subsystem or pathway that their identifiers have in BiGG, VMH, KEGG or MetaCyc, so a group may be only a fragment of its pathway.

1. L-Tyrosine:tRNA(Tyr) ligase (AMP-forming) (rxn06280), EC 6.1.1.1
   ATP + H+ + L-Tyrosine + tRNA(Tyr) → PPi + AMP + L-Tyrosyl-tRNA(Tyr)  (cytosol)

2. L-Alanine:tRNA(Ala) ligase (AMP-forming) (rxn06300), EC 6.1.1.7
   ATP + L-Alanine + H+ + tRNA(Ala) → PPi + AMP + L-Alanyl-tRNA  (cytosol)

3. L-Arginine:tRNA(Arg) ligase (AMP-forming) (rxn06432), EC 6.1.1.19
   ATP + L-Arginine + H+ + tRNA(Arg) → PPi + AMP + L-Arginyl-tRNA  (cytosol)

4. L-Cysteine:tRNA(Cys) ligase (AMP-forming) (rxn06435), EC 6.1.1.16
   ATP + H+ + L-Cysteine + tRNA(Cys) → PPi + AMP + L-Cysteinyl-tRNA(Cys)  (cytosol)

5. Glycine:tRNA(Gly) ligase (AMP-forming) (rxn06438), EC 6.1.1.14
   ATP + Glycine + H+ + tRNA(Gly) → PPi + AMP + Glycyl-tRNA(Gly)  (cytosol)

6. L-Histidine:tRNA(His) ligase (AMP-forming) (rxn06439), EC 6.1.1.21
   ATP + H+ + L-Histidine + tRNA(His) → PPi + AMP + L-Histidyl-tRNA(His)  (cytosol)

7. L-Isoleucine:tRNA(Ile) ligase (AMP-forming) (rxn06440), EC 6.1.1.5
   ATP + H+ + L-Isoleucine + tRNA(Ile) → PPi + AMP + L-Isoleucyl-tRNA(Ile)  (cytosol)

8. L-Leucine:tRNA(Leu) ligase (AMP-forming) (rxn06441), EC 6.1.1.4
   ATP + H+ + L-Leucine + tRNA(Leu) → PPi + AMP + L-Leucyl-tRNA  (cytosol)

9. L-Methionine:tRNAMet ligase (AMP-forming) (rxn06443), EC 6.1.1.10
   ATP + L-Methionine + H+ + tRNA(Met) → PPi + AMP + L-Methionyl-tRNA  (cytosol)

10. L-Phenylalanine:tRNA(Ala) ligase (AMP-forming) (rxn06444), EC 6.1.1.20
   ATP + L-Phenylalanine + H+ + tRNA(Phe) → PPi + AMP + L-Phenylalanyl-tRNA(Phe)  (cytosol)

11. L-Proline:tRNA(Pro) ligase (AMP-forming) (rxn06445), EC 6.1.1.15
   ATP + H+ + L-Proline + tRNA(Pro) → PPi + AMP + L-Prolyl-tRNA(Pro)  (cytosol)

12. L-Serine:tRNA(Ser) ligase (AMP-forming) (rxn06446), EC 6.1.1.11
   ATP + L-Serine + tRNA(Ser) → PPi + AMP + L-Seryl-tRNA(Ser)  (cytosol)

13. L-Threonine:tRNA(Thr) ligase (AMP-forming) (rxn06447), EC 6.1.1.3
   ATP + L-Threonine + tRNA(Thr) → PPi + AMP + L-Threonyl-tRNA(Thr)  (cytosol)

14. L-Tryptophan -tRNA(Trp) ligase (AMP-forming) (rxn06448), EC 6.1.1.2
   ATP + L-Tryptophan + H+ + tRNA(Trp) → PPi + AMP + L-Tryptophanyl-tRNA(Trp)  (cytosol)

15. L-Valine:tRNAVal ligase (AMP-forming) (rxn06449), EC 6.1.1.9
   ATP + H+ + L-Valine + tRNA(Val) → PPi + AMP + L-Valyl-tRNA(Val)  (cytosol)

16. L-Aspartate:tRNA(Asp) ligase (AMP-forming) (rxn06936), EC 6.1.1.12, 6.1.1.23
   ATP + L-Aspartate + H+ + tRNA(Asp) → PPi + AMP + L-Aspartyl-tRNA(Asp)  (cytosol)